Protein pupylation in Corynebacterium imitans

Class: Protein modification. Proteins placed by automatic annotation (unreviewed entries).

Other members. Genes: pafA (CIMIT_06335, A0A076NMZ5)
